# Photosynthesis > photophosphorylation > photosystem II > assembly > assembly factor (LPA3)

Organism: Triticum dicoccoides
Source: MapMan bin assignment (PLAZA 5.0)

Genes assigned to this bin (2):
- TRIDC6AG005590
- TRIDC6BG007980

Identifier: 1.1.1.3.3
Parent bin: Photosynthesis > photophosphorylation > photosystem II > assembly
